MapMan bin: External stimuli response > pathogen > effector-triggered immunity (ETI) network > TNL-mediated effector-triggered immunity > regulatory protein (NRG)
Species: Fragaria vesca
Database: MapMan bin assignment (PLAZA 5.0)
Identifier: 26.9.2.1.3
Parent bin: External stimuli response > pathogen > effector-triggered immunity (ETI) network > TNL-mediated effector-triggered immunity

Genes assigned to this bin (17):
- FvH4_1g15090
- FvH4_1g15120
- FvH4_1g15130
- FvH4_1g15150
- FvH4_1g15160
- FvH4_1g15170
- FvH4_1g15171
- FvH4_1g15210
- FvH4_1g15220
- FvH4_1g15230
- FvH4_1g15240
- FvH4_1g15330
- FvH4_1g15380
- FvH4_1g15390
- FvH4_1g15500
- FvH4_6g18970
- FvH4_6g50330
